Protoporphyrin-IX biosynthesis in Ureibacillus acetophenoni

Class: Porphyrin-containing compound metabolism. Proteins placed by automatic annotation (unreviewed entries).

Sub-pathway: 5-aminolevulinate from L-glutamyl-tRNA(Glu)
Step 1 of 2: glutamyl-tRNA reductase (EC 1.2.1.70). Genes: hemA (SAMN05877842_102361, A0A285U3N3)
  (S)-4-amino-5-oxopentanoate + tRNA(Glu) + NADP(+) = L-glutamyl-tRNA(Glu) + NADPH + H(+) [RHEA:12344]
Step 2 of 2: glutamate-1-semialdehyde 2,1-aminomutase (EC 5.4.3.8). Genes: hemL (SAMN05877842_102356, A0A285U428), hemL (SAMN05877842_11864, A0A285UQJ1)
  (S)-4-amino-5-oxopentanoate = 5-aminolevulinate [RHEA:14265]

Sub-pathway: coproporphyrinogen-III from 5-aminolevulinate
Step 1 of 4: porphobilinogen synthase (EC 4.2.1.24). Genes: SAMN05877842_102357 (A0A285U4T9)
  2 5-aminolevulinate = porphobilinogen + 2 H2O + H(+) [RHEA:24064]
Step 3 of 4: uroporphyrinogen-III synthase (EC 4.2.1.75). Genes: SAMN05877842_102358 (A0A285U3N6)
  hydroxymethylbilane = uroporphyrinogen III + H2O [RHEA:18965]
Step 4 of 4: uroporphyrinogen decarboxylase (EC 4.1.1.37). Genes: hemE (SAMN05877842_10772, A0A285UEB1)
  uroporphyrinogen III + 4 H(+) = coproporphyrinogen III + 4 CO2 [RHEA:19865]
